# Glycerolipid metabolism - Granulicella sp. WH15
KEGG pathway grw00561
Organism: Granulicella sp. WH15 (Prokaryotes > Bacteria > Acidobacteriota > Granulicella)
Projected from a reference pathway through KEGG orthologs, so not all of it need apply to this organism.
Class: Metabolism > Lipid metabolism

Reactions:
1-Acyl-sn-glycerol 3-phosphate => Phosphatidate. Phosphatidate + CoA <=> 1-Acyl-sn-glycerol 3-phosphate + Acyl-CoA (R02241, EC 2.3.1.51). Catalysed by 1-acyl-sn-glycerol-3-phosphate acyltransferase: FTO74_01490, FTO74_19180.
Glycerol => sn-Glycerol 3-phosphate. ATP + Glycerol <=> ADP + sn-Glycerol 3-phosphate (R00847, EC 2.7.1.30). Catalysed by glycerol kinase: glpK (FTO74_06290), glpK (FTO74_14915).
Acyl phosphate + sn-Glycerol 3-phosphate => 1-Acyl-sn-glycerol 3-phosphate. Acyl phosphate + sn-Glycerol 3-phosphate <=> 1-Acyl-sn-glycerol 3-phosphate + Orthophosphate (R12241, EC 2.3.1.275). Catalysed by acyl phosphate:glycerol-3-phosphate acyltransferase: plsY (FTO74_02135).
Digalactosyl-diacylglycerol => 1,2-Diacyl-3-beta-D-galactosyl-sn-glycerol. Digalactosyl-diacylglycerol + H2O <=> 1,2-Diacyl-3-beta-D-galactosyl-sn-glycerol + D-Galactose (R04470, EC 3.2.1.22). Catalysed by alpha-galactosidase: FTO74_09600, FTO74_09605, FTO74_09785.
D-Glyceraldehyde <=> D-Glycerate. D-Glyceraldehyde + NAD+ + H2O <=> D-Glycerate + NADH + H+ (R01752, EC 1.2.1.3). Catalysed by aldehyde dehydrogenase (NAD+): FTO74_09940.
D-Glycerate => 2-Phospho-D-glycerate. D-Glycerate + ATP <=> 2-Phospho-D-glycerate + ADP (R08572, EC 2.7.1.165). Catalysed by glycerate 2-kinase: FTO74_01835.
Glycerol <=> D-Glyceraldehyde. Glycerol + NADP+ <=> D-Glyceraldehyde + NADPH + H+ (R01041, EC 1.1.1.2). Catalysed by alcohol dehydrogenase (NADP+): FTO74_11690, FTO74_18070.
Acyl-[acyl-carrier protein] => Acyl phosphate. Acyl-[acyl-carrier protein] + Orthophosphate <=> Acyl phosphate + Acyl-carrier protein (R12240, EC 2.3.1.274). Catalysed by phosphate acyltransferase: plsX (FTO74_02935).
